Gut microbiome atlas model msp_0819: Terpenoid backbone biosynthesis
Organism: Candidatus Gastranaerophilales bacterium HUM 2 / Candidatus Melainabacteria bacterium MEL.A1 (metagenomic species pangenome msp_0819)
16 reactions.
The model file names no subsystems; reactions are grouped by the subsystem or pathway that their identifiers have in BiGG, VMH, KEGG or MetaCyc, so a group may be only a fragment of its pathway.

- 2 NAD + CoA + Mevalonic acid <-> 2 NADH + 2 H+ + HMG-CoA in the cytosol. (R)-Mevalonate:NAD+ oxidoreductase (CoA-acetylating) (EC 1.1.1.88), no gene assigned.
- ATP + 5-phosphomevalonate <-> ADP + 5-diphosphomevalonate in the cytosol. ATP:(R)-5-phosphomevalonate phosphotransferase (EC 2.7.4.2), no gene assigned.
- ATP + 5-diphosphomevalonate -> ADP + Phosphate + CO2 + Isopentenyldiphosphate in the cytosol. ATP:(R)-5-diphosphomevalonate carboxy-lyase (dehydrating) (EC 4.1.1.33), no gene assigned.
- Isopentenyldiphosphate <-> DMAPP in the cytosol. Isopentenyl-diphosphate delta3-delta2-isomerase (EC 5.3.3.2), no gene assigned.
- Isopentenyldiphosphate + DMAPP -> PPi + Geranyldiphosphate in the cytosol. Dimethylallyl-diphosphate:isopentenyl-diphosphate (EC 2.5.1.1, 2.5.1.10, 2.5.1.29), no gene assigned.
- Isopentenyldiphosphate + Geranyldiphosphate -> PPi + Farnesyldiphosphate in the cytosol. Geranyl-diphosphate:isopentenyl-diphosphate geranyltrans-transferase (EC 2.5.1.1, 2.5.1.10, 2.5.1.29), no gene assigned.
- Isopentenyldiphosphate + Farnesyldiphosphate -> PPi + Geranylgeranyl diphosphate in the cytosol. trans,trans-Farnesyl-diphosphate:isopentenyl-diphosphate (EC 2.5.1.29), no gene assigned.
- 3 Isopentenyldiphosphate + Farnesyldiphosphate -> 3 PPi + all-trans-Hexaprenyl diphosphate in the cytosol. Hexaprenyl-pyrophosphate-synthase (EC 2.5.1.83), no gene assigned.
- 7 Isopentenyldiphosphate + trans,trans,cis-Geranylgeranyl diphosphate -> 7 PPi + Bactoprenyl diphosphate in the cytosol. di-trans,poly-cis-Decaprenyl-diphosphate:isopentenyl-diphosphate (EC 2.5.1.31), no gene assigned.
- CTP + 2-C-methyl-D-erythritol4-phosphate <-> PPi + 4--cytidine5-diphospho-2-C-methyl-D-erythritol in the cytosol. CTP: 2-C-Methyl-D-erythritol 4-phosphate cytidylyltransferase (EC 2.7.7.60), no gene assigned.
- ATP + 4--cytidine5-diphospho-2-C-methyl-D-erythritol <-> ADP + 2-phospho-4--cytidine5-diphospho-2-C-methyl-D-erythritol in the cytosol. ATP: 4-(Cytidine 5'-diphospho)-2-C-methyl-D-erythritol (EC 2.7.1.148), no gene assigned.
- CMP + 2-C-methyl-D-erythritol2-4-cyclodiphosphate -> 2-phospho-4--cytidine5-diphospho-2-C-methyl-D-erythritol in the cytosol. 2-Phospho-4-(cytidine 5'-diphospho)-2-C-methyl-D-erythritol (EC 4.6.1.12), no gene assigned.
- NADP + 2-C-methyl-D-erythritol4-phosphate <-> NADPH + H+ + 1-deoxy-D-xylulose5-phosphate in the cytosol. 1-Deoxy-D-xylulose-5-phosphate isomeroreductase (EC 1.1.1.267), no gene assigned.
- 2-C-methyl-D-erythritol2-4-cyclodiphosphate + 2 Reducedferredoxin <-> H2O + 1-Hydroxy-2-methyl-2-butenyl 4-diphosphate + 2 Oxidizedferredoxin in the cytosol. (E)-4-hydroxy-3-methylbut-2-en-1-yl-diphosphate:oxidized ferredoxinoxidoreductase (hydrating) (EC 1.17.7.1), no gene assigned.
- NADPH + H+ + 1-Hydroxy-2-methyl-2-butenyl 4-diphosphate -> H2O + NADP + Isopentenyldiphosphate in the cytosol. isopentenyl-diphosphate:NAD(P)+ oxidoreductase (EC 1.17.1.2), no gene assigned.
- NADH + H+ + 1-Hydroxy-2-methyl-2-butenyl 4-diphosphate -> H2O + NAD + DMAPP in the cytosol. 1-hydroxy-2-methyl-2-(E)-butenyl 4-diphosphate reductase (dmpp) (EC 1.17.1.2), no gene assigned.